A KEGG organism pathway
Organism: Campylobacter pinnipediorum (Prokaryotes > Bacteria > Campylobacterota > Campylobacter)
Genes are placed on KEGG's reference pathway by orthology. The organism may not use every step.

[Reaction sequence 1]
1. 3-Phospho-D-glycerate => 3-Phosphonooxypyruvate. 3-Phospho-D-glycerate + NAD+ <=> 3-Phosphonooxypyruvate + NADH + H+ (R01513, EC 1.1.1.95). Catalysed by D-3-phosphoglycerate dehydrogenase / 2-oxoglutarate reductase: serA (CPIN18020_0787).
2. 3-Phosphonooxypyruvate => O-Phospho-L-serine. O-Phospho-L-serine + 2-Oxoglutarate <=> 3-Phosphonooxypyruvate + L-Glutamate (R04173, EC 2.6.1.52). Catalysed by phosphoserine aminotransferase: serC (CPIN18020_1465).
3. O-Phospho-L-serine => L-Serine. O-Phospho-L-serine + H2O <=> L-Serine + Orthophosphate (R00582, EC 3.1.3.3). Catalysed by phosphoserine phosphatase: serB (CPIN18020_1482).

[Reaction sequence 2 (genes listed for only part of it)]
1. Formaldehyde => Glycerone. Reaction R01440. No gene is listed for this step.
2. Glycerone => Glycerone phosphate. Reaction R01011. No gene is listed for this step.
3. Glycerone phosphate <=> D-Fructose 1,6-bisphosphate. D-Fructose 1,6-bisphosphate <=> Glycerone phosphate + D-Glyceraldehyde 3-phosphate (R01068, EC 4.1.2.13). Catalysed by fructose-bisphosphate aldolase, class II: fbaA (CPIN18020_1101).
4. D-Fructose 1,6-bisphosphate => D-Fructose 6-phosphate. D-Fructose 1,6-bisphosphate + H2O <=> D-Fructose 6-phosphate + Orthophosphate (R00762, EC 3.1.3.11). Catalysed by fructose-1,6-bisphosphatase I: fbp (CPIN18020_1248).

[Further reactions]
  Glycine => L-Serine. 5,10-Methylenetetrahydrofolate + Glycine + H2O <=> Tetrahydrofolate + L-Serine (R00945, EC 2.1.2.1). Catalysed by glycine hydroxymethyltransferase: glyA (CPIN18020_1589).
  2-Phospho-D-glycerate <=> Phosphoenolpyruvate. 2-Phospho-D-glycerate <=> Phosphoenolpyruvate + H2O (R00658, EC 4.2.1.11). Catalysed by enolase 1/2/3: eno (CPIN18020_1509).
  Oxaloacetate => (S)-Malate. (S)-Malate + NAD+ <=> Oxaloacetate + NADH + H+ (R00342, EC 1.1.1.37). Catalysed by malate dehydrogenase: mdh (CPIN18020_0803).
  Coenzyme M 7-mercaptoheptanoylthreonine-phosphate heterodisulfide => Coenzyme B + Coenzyme M. Coenzyme B + Coenzyme M + 2 Reduced ferredoxin + 2 CO2 + 2 H+ <=> Coenzyme M 7-mercaptoheptanoylthreonine-phosphate heterodisulfide + 2 Oxidized ferredoxin + 2 Formate (R11944, EC 1.8.98.6). Catalysed by formate dehydrogenase (coenzyme F420) alpha subunit: fdhH (CPIN18020_0262).
  Acetate <=> Acetyl phosphate. ATP + Acetate <=> ADP + Acetyl phosphate (R00315, EC 2.7.2.1). Catalysed by acetate kinase: ackA (CPIN18020_0842).
  Acetyl phosphate <=> Acetyl-CoA. Acetyl-CoA + Orthophosphate <=> CoA + Acetyl phosphate (R00230, EC 2.3.1.8). Catalysed by phosphate acetyltransferase: pta (CPIN18020_0843).
  (2R)-3-Sulfolactate => 3-Sulfopyruvate. (2R)-3-Sulfolactate + NAD+ <=> 3-Sulfopyruvate + NADH + H+ (R07136, EC 1.1.1.37). Catalysed by malate dehydrogenase: mdh.
  L-Serine => 5,10-Methylenetetrahydromethanopterin. L-Serine + 5,6,7,8-Tetrahydromethanopterin <=> 5,10-Methylenetetrahydromethanopterin + Glycine + H2O (R09099, EC 2.1.2.1). Catalysed by glycine hydroxymethyltransferase: glyA.
  2-Phospho-D-glycerate <=> 3-Phospho-D-glycerate (R01518, EC 5.4.2.12). Catalysed by 2,3-bisphosphoglycerate-independent phosphoglycerate mutase: pgm (CPIN18020_0147).
  Formate => CO2. Formate + NAD+ <=> H+ + CO2 + NADH (R00519, EC 1.17.1.9). Catalysed by formate dehydrogenase major subunit: fdhF (CPIN18020_1495), fdhA (CPIN18020_1080); formate dehydrogenase iron-sulfur subunit: fdhB (CPIN18020_1081), fdhG (CPIN18020_1496); formate dehydrogenase subunit gamma: fdhC (CPIN18020_1082).
  Formate => CO2. Formate + Coenzyme F420 <=> CO2 + Reduced coenzyme F420 (R10797, EC 1.17.98.3). Catalysed by formate dehydrogenase (coenzyme F420) alpha subunit: fdhH.
  Trimethylamine N-oxide => Trimethylamine. Trimethylamine + 2 Ferricytochrome c + H2O <=> Trimethylamine N-oxide + 2 Ferrocytochrome c + 2 H+ (R02560, EC 1.7.2.3). Catalysed by trimethylamine-N-oxide reductase (cytochrome c): CPIN18020_1555, CPIN18020_1558, CPIN18020_0539.

[Compounds on the reference map, across all species]
CO2; Pyruvate; Acetyl-CoA; Acetate; Oxaloacetate; Glycine; Glyoxylate; Formate; L-Serine; Formaldehyde; Phosphoenolpyruvate; L-Tyrosine; D-Fructose 6-phosphate; Tetrahydrofolate; Glycerone phosphate; D-Glyceraldehyde 3-phosphate; Methanol; 5,10-Methylenetetrahydrofolate; (S)-Malate; Hydroxypyruvate; Glycerone; 3-Phospho-D-glycerate; D-Ribulose 5-phosphate; Methylamine; Acetyl phosphate; D-Xylulose 5-phosphate; CO; D-Glycerate; 2-Oxoadipate; D-Fructose 1,6-bisphosphate; Tyramine; Dimethylamine; Trimethylamine; Sulfoacetaldehyde; 2-Phospho-D-glycerate; Methanofuran; Coenzyme F420; Formylmethanofuran; O-Phospho-L-serine; S-Formylglutathione; N-Methyl-L-glutamate; Reduced coenzyme F420; Trimethylamine N-oxide; 5,6,7,8-Tetrahydromethanopterin; 5-Formyl-5,6,7,8-tetrahydromethanopterin; Methane; 3-Phosphonooxypyruvate; Coenzyme M; 2-(Methylthio)ethanesulfonate; 5,10-Methenyltetrahydromethanopterin; L-Malyl-CoA; 5,10-Methylenetetrahydromethanopterin; 5-Methyl-5,6,7,8-tetrahydromethanopterin; Coenzyme B; 5-Amino-6-(1-D-ribitylamino)uracil; Coenzyme M 7-mercaptoheptanoylthreonine-phosphate heterodisulfide; 3-Sulfopyruvate; D-arabino-Hex-3-ulose 6-phosphate; (2R)-O-Phospho-3-sulfolactate; (2R)-3-Sulfolactate; S-(Hydroxymethyl)glutathione; (R)-(Homo)2-citrate; 2-Oxopimelate; 2-Oxosuberate; 7-Oxoheptanoic acid; 7-Mercaptoheptanoic acid; 7-Mercaptoheptanoylthreonine; (-)-threo-Iso(homo)2-citrate; (R)-(Homo)3-citrate; (-)-threo-Iso(homo)3-citrate; 5-Methyl-H4SPT; Tetrahydrosarcinapterin; Coenzyme F420-3; Coenzyme F420-1; Coenzyme F420-0; 7,8-Didemethyl-8-hydroxy-5-deazariboflavin; (2S)-Lactyl-2-diphospho-5'-guanosine; (2S)-2-Phospholactate; cis-(Homo)2-aconitate; cis-(Homo)3-aconitate; gamma-Glutamyltyramine; (5-Formylfuran-3-yl)methyl phosphate; [5-(Aminomethyl)furan-3-yl]methyl phosphate; [5-(Aminomethyl)furan-3-yl]methyl diphosphate; (4-{4-[2-(gamma-L-Glutamylamino)ethyl]phenoxymethyl}furan-2-yl)methanamine; 5-Amino-5-(4-hydroxybenzyl)-6-(D-ribitylimino)-5,6-dihydrouracil; Dehydro coenzyme F420-0; Enolpyruvoyl-2-diphospho-5'-guanosine

This pathway is Methane metabolism - Campylobacter pinnipediorum.
KEGG pathway cpin00680
Class: Metabolism > Energy metabolism

Methane is metabolized principally by methanotrophs and methanogens in the global carbon cycle. Methanotrophs consume methane as the only source of carbon, while methanogens produce methane as a metabolic byproduct. Methylotrophs, which are microorganisms that can obtain energy for growth by oxidizing one-carbon compounds, such as methanol and methane, are situated between methanotrophs and methanogens. Methanogens can obtain energy for growth by converting a limited number of substrates to methane under anaerobic conditions. Three types of methanogenic pathways are known: CO2 to methane, methanol to methane, and acetate to methane. Methanogens use 2-mercaptoethanesulfonate (CoM; coenzyme M) as the terminal methyl carrier in methanogenesis and have four enzymes for CoM biosynthesis. Coenzyme B-Coenzyme M heterodisulfide reductase (Hdr), requiring for the final reaction steps of methanogenic pathway, is divided into two types: cytoplasmic HdrABC in most methanogens and membrane-bound HdrED in Methanosarcina species. In methanotrophs and methyltrophs methane is oxidized to form formaldehyde, which is at the diverging point for further oxidation to CO2 for energy source and assimilation for biosynthesis. There are three pathways that convert formaldehyde to C2 or C3 compounds: serine pathway, ribulose monophosphate pathway, and xylulose monophosphate pathway. The first two pathways are found in prokaryotes and the third is found in yeast. As a special case of methylotrophs, various amines can be used as carbon sources in trimethylamine metabolism.

[Modules complete in this genome]
  Serine biosynthesis, glycerate-3P => serine (M00020)

[Related pathways]
  Glycolysis / Gluconeogenesis; Pentose phosphate pathway; Glycine, serine and threonine metabolism; Lysine biosynthesis; Glyoxylate and dicarboxylate metabolism; Other carbon fixation pathways; Riboflavin metabolism; Folate biosynthesis; Nitrogen metabolism; Sulfur metabolism
